Pentose phosphate pathway - Carboxydothermus hydrogenoformans
KEGG pathway chy00030
Organism: Carboxydothermus hydrogenoformans (Prokaryotes > Bacteria > Clostridia > Carboxydothermus)
Derived from the reference map by orthology, which does not show that the pathway is active here.
Class: Metabolism > Carbohydrate metabolism

The pentose phosphate pathway is a process of glucose turnover that produces NADPH as reducing equivalents and pentoses as essential parts of nucleotides. There are two different phases in the pathway. One is irreversible oxidative phase in which glucose-6P is converted to ribulose-5P by oxidative decarboxylation, and NADPH is generated. The other is reversible non-oxidative phase in which phosphorylated sugars are interconverted to generate xylulose-5P, ribulose-5P, and ribose-5P. Phosphoribosyl pyrophosphate (PRPP) formed from ribose-5P is an activated compound used in the biosynthesis of histidine and purine/pyrimidine nucleotides. This pathway map also shows the Entner-Doudoroff pathway where 6-P-gluconate is dehydrated and then cleaved into pyruvate and glyceraldehyde-3P.

Pentose phosphate pathway, non-oxidative phase, fructose-6P => ribose-5P (module M00007, complete in this genome):
(1) D-Fructose 6-phosphate + D-Glyceraldehyde 3-phosphate <=> D-Erythrose 4-phosphate + D-Xylulose 5-phosphate (R01067, EC 2.2.1.1). Catalysed by transketolase: CHY_0165, CHY_0166.
(2) D-Erythrose 4-phosphate + D-Fructose 6-phosphate <=> Sedoheptulose 7-phosphate + D-Glyceraldehyde 3-phosphate. Sedoheptulose 7-phosphate + D-Glyceraldehyde 3-phosphate <=> D-Erythrose 4-phosphate + D-Fructose 6-phosphate (R08575, EC 2.2.1.2). Catalysed by transaldolase: CHY_0129.
(3) Sedoheptulose 7-phosphate + D-Glyceraldehyde 3-phosphate <=> D-Ribose 5-phosphate + D-Xylulose 5-phosphate (R01641, EC 2.2.1.1). Catalysed by transketolase: CHY_0165, CHY_0166.
(4) D-Xylulose 5-phosphate <=> D-Ribulose 5-phosphate. D-Ribulose 5-phosphate <=> D-Xylulose 5-phosphate (R01529, EC 5.1.3.1). Catalysed by ribulose-phosphate 3-epimerase: rpe (CHY_1476).
(5) D-Ribulose 5-phosphate <=> D-Ribose 5-phosphate. D-Ribose 5-phosphate <=> D-Ribulose 5-phosphate (R01056, EC 5.3.1.6). Catalysed by ribose 5-phosphate isomerase B: rpiB (CHY_2558).

Pentose phosphate pathway (Pentose phosphate cycle) (module M00004, partly present):
(1) beta-D-Glucose 6-phosphate => D-Glucono-1,5-lactone 6-phosphate. Reaction R02736 or R10907. No gene is listed for this step.
(2) D-Glucono-1,5-lactone 6-phosphate => 6-Phospho-D-gluconate. Reaction R02035. No gene is listed for this step.
(3) 6-Phospho-D-gluconate => D-Ribulose 5-phosphate. Reaction R01528 or R10221. No gene is listed for this step.
(4) D-Ribulose 5-phosphate <=> D-Xylulose 5-phosphate. Reaction R01529 (rpe), as in step 4 of module M00007.
(5) From the product of step 3: D-Ribulose 5-phosphate <=> D-Ribose 5-phosphate. Reaction R01056 (rpiB), as in step 5 of module M00007.
(6) D-Ribose 5-phosphate + D-Xylulose 5-phosphate <=> Sedoheptulose 7-phosphate + D-Glyceraldehyde 3-phosphate. Reaction R01641 (CHY_0165, CHY_0166), as in step 3 of module M00007.
(7) Sedoheptulose 7-phosphate + D-Glyceraldehyde 3-phosphate <=> D-Erythrose 4-phosphate + D-Fructose 6-phosphate. Reaction R08575 (CHY_0129), as in step 2 of module M00007.
(8) D-Erythrose 4-phosphate + D-Xylulose 5-phosphate <=> D-Fructose 6-phosphate + D-Glyceraldehyde 3-phosphate. Reaction R01067 (CHY_0165, CHY_0166), as in step 1 of module M00007.
(9) D-Fructose 6-phosphate <=> alpha-D-Glucose 6-phosphate. alpha-D-Glucose 6-phosphate <=> D-Fructose 6-phosphate (R13199, EC 5.3.1.9). Catalysed by glucose-6-phosphate isomerase: pgi (CHY_0239).
(10) alpha-D-Glucose 6-phosphate <=> beta-D-Glucose 6-phosphate (R02739, EC 5.3.1.9). Catalysed by glucose-6-phosphate isomerase: pgi.

Formaldehyde assimilation, ribulose monophosphate pathway (module M00345, partly present):
(1) D-Ribulose 5-phosphate + Formaldehyde <=> D-arabino-Hex-3-ulose 6-phosphate. Reaction R05338. No gene is listed for this step.
(2) D-arabino-Hex-3-ulose 6-phosphate <=> D-Fructose 6-phosphate. Reaction R05339. No gene is listed for this step.
(3) D-Fructose 6-phosphate => D-Fructose 1,6-bisphosphate. ATP + D-Fructose 6-phosphate <=> ADP + D-Fructose 1,6-bisphosphate (R00756, EC 2.7.1.11). Catalysed by 6-phosphofructokinase 1: pfkA (CHY_1143); ATP-dependent phosphofructokinase / diphosphate-dependent phosphofructokinase: CHY_1349.
(4) D-Fructose 1,6-bisphosphate <=> D-Glyceraldehyde 3-phosphate. D-Fructose 1,6-bisphosphate <=> Glycerone phosphate + D-Glyceraldehyde 3-phosphate (R01068, EC 4.1.2.13). Catalysed by fructose 1,6-bisphosphate aldolase/phosphatase: CHY_1039; fructose-bisphosphate aldolase, class II: fba (CHY_0128).

Further reactions:
* D-Ribose 5-phosphate <=> 5-Phospho-alpha-D-ribose 1-diphosphate. ATP + D-Ribose 5-phosphate <=> AMP + 5-Phospho-alpha-D-ribose 1-diphosphate (R01049, EC 2.7.6.1). Catalysed by ribose-phosphate pyrophosphokinase: prs (CHY_0193).
* D-Glyceraldehyde => D-Glycerate. D-Glyceraldehyde + H2O + Oxidized ferredoxin <=> D-Glycerate + H+ + Reduced ferredoxin (R08571, EC 1.2.7.5). Catalysed by aldehyde:ferredoxin oxidoreductase: aor1 (CHY_0789), aor2 (CHY_1329), aor3 (CHY_1712), aor4 (CHY_1747).
* D-Fructose 6-phosphate <=> D-Fructose 1,6-bisphosphate. Diphosphate + D-Fructose 6-phosphate <=> Orthophosphate + D-Fructose 1,6-bisphosphate (R00764, EC 2.7.1.90). Catalysed by ATP-dependent phosphofructokinase / diphosphate-dependent phosphofructokinase: CHY_1349.
* D-Fructose 1,6-bisphosphate => D-Fructose 6-phosphate. D-Fructose 1,6-bisphosphate + H2O <=> D-Fructose 6-phosphate + Orthophosphate (R00762, EC 3.1.3.11). Catalysed by fructose 1,6-bisphosphate aldolase/phosphatase: CHY_1039; fructose-1,6-bisphosphatase II: glpX (CHY_0787).
* alpha-D-Glucose 6-phosphate <=> beta-D-Fructose 6-phosphate (R02740, EC 5.3.1.9). Catalysed by glucose-6-phosphate isomerase: pgi.
* alpha-D-Ribose 1-phosphate <=> D-Ribose 5-phosphate (R01057, EC 5.4.2.7). Catalysed by phosphopentomutase: deoB (CHY_1963).
* 2-Deoxy-D-ribose 1-phosphate <=> 2-Deoxy-D-ribose 5-phosphate (R02749, EC 5.4.2.7). Catalysed by phosphopentomutase: deoB.
* 2-Deoxy-D-ribose 5-phosphate <=> D-Glyceraldehyde 3-phosphate. 2-Deoxy-D-ribose 5-phosphate <=> D-Glyceraldehyde 3-phosphate + Acetaldehyde (R01066, EC 4.1.2.4). Catalysed by deoxyribose-phosphate aldolase: deoC (CHY_1552).

Modules complete in this genome:
* PRPP biosynthesis, ribose-5P => PRPP (M00005)
* Pentose phosphate pathway, non-oxidative phase, fructose-6P => ribose-5P (M00007)
